# Cell wall organisation > cellulose > cellulose synthase complex (CSC) > CSC trafficking > G-protein-coupled receptor-like regulator (7TM)

Organism: Oryza sativa Japonica Group
Source: MapMan bin assignment (MapMan store resource 541)

Genes assigned to this bin (5):
LOC4327461, LOC4336356, LOC4330002, LOC4339027, LOC4340012

Identifier: 21.1.1.3.3
Parent bin: Cell wall organisation > cellulose > cellulose synthase complex (CSC) > CSC trafficking
